Membrane bioenergetics in Mycobacterium elephantis Lipa
Subsystem of EMBL GEMs Mycobacterium elephantis Lipa, a genome-scale metabolic model of Mycobacterium elephantis Lipa. It holds 3 reactions and 2 genes.
The model file names no subsystems; reactions are grouped by the subsystem or pathway that their identifiers have in BiGG, VMH, KEGG or MetaCyc, so a group may be only a fragment of its pathway.

- FMN + H+ + Nicotinamide adenine dinucleotide phosphate - reduced → Nicotinamide adenine dinucleotide phosphate + Flavin mononucleotide reduced in the cytosol. FMN reductase  NADPH dependent, no gene assigned.
- H+ + Nicotinamide adenine dinucleotide - reduced + Menaquinone 7 → Nicotinamide adenine dinucleotide + Menaquinol 7 in the cytosol. NADH dehydrogenase  Menaquinone 7  no proton, encoded by ABQF28_RS21640 or WP_046753791.1.
- 2 H+ [cytosol] + Nitrate [cytosol] + Menaquinol 7 [cytosol] → H2O [cytosol] + Nitrite [cytosol] + 2 H+ [extracellular space] + Menaquinone 7 [cytosol]. Nitrate reductase, no gene assigned.

Genes: ABQF28_RS21640, WP_046753791.1